# Lipid metabolism > glycerolipid metabolism > glycerolipid degradation > phospholipase activities > phospholipase D activities > phospholipase D (PLD-zeta)

Organism: Beta vulgaris subsp. vulgaris
Source: MapMan bin assignment (MapMan store resource 534)

Genes assigned to this bin (2):
- bv3_067000_soho
- bv4_076180_uhwr

Identifier: 5.2.10.2.4.5
Parent bin: Lipid metabolism > glycerolipid metabolism > glycerolipid degradation > phospholipase activities > phospholipase D activities
